NAD Metabolism in Bartonella australis Aust NH1
Subsystem of EMBL GEMs Bartonella australis Aust NH1, a genome-scale metabolic model of Bartonella australis Aust NH1. It holds 3 reactions and 1 gene.
The model file names no subsystems; reactions are grouped by the subsystem or pathway that their identifiers have in BiGG, VMH, KEGG or MetaCyc, so a group may be only a fragment of its pathway.

reaction | equation | compartment | EC | gene rule | PMID
Nicotinate-mononucleotide adenylyltransferase | ATP + Deamino-NAD+ + L-Glutamine + H2O => AMP + L-Glutamate + H+ + Nicotinamide adenine dinucleotide + Diphosphate | cytosol | 6.3.5.1 | WP_015397951.1 | -
Nicotinamide ribonucleotide phosphohydrolase | H2O + NMN => Phosphate + N Ribosylnicotinamide C11H15N2O5 | cytosol | 3.1.3.5 | - | -
Purine nucleoside phosphorylase | Phosphate + N Ribosylnicotinamide C11H15N2O5 <=> H+ + Nicotinamide + Alpha-D-Ribose 1-phosphate | cytosol | 2.4.2.1 | - | -